One subsystem of EMBL GEMs Indibacter alkaliphilus LW1, a genome-scale metabolic model of Indibacter alkaliphilus LW1: 4 reactions and 5 genes.
The model file names no subsystems; reactions are grouped by the subsystem or pathway that their identifiers have in BiGG, VMH, KEGG or MetaCyc, so a group may be only a fragment of its pathway.

1. Hydroxyacylglutathione hydrolase, EC 3.1.2.6
   H2O + (R)-S-Lactoylglutathione => Reduced glutathione + H+ + D-Lactate  (cytosol)
   Genes: WP_009033739.1 or WP_009035390.1

2. Methylglyoxal synthase, EC 4.2.3.3
   Dihydroxyacetone phosphate => Methylglyoxal + Phosphate  (cytosol)
   Genes: WP_009032324.1 (can also be spontaneous)

3. Aldose reductase (methylglyoxal), EC 1.1.1.-
   H+ + Methylglyoxal + NADPH => Acetol + NADP+  (cytosol)
   Genes: WP_009032601.1

4. L-Lactaldehyde:NADP+ 1-oxidoreductase, EC 1.2.1.49
   H+ + Methylglyoxal + NADPH => L-Lactaldehyde + NADP+  (cytosol)
   Genes: WP_009033996.1

Subsystem: Methylglyoxal Metabolism